Ppolonicum (Penicillium-GEMs): Cysteine and methionine metabolism
Organism: Penicillium polonicum
6 reactions and 10 genes.
The model file names no subsystems; reactions are grouped by the subsystem or pathway that their identifiers have in BiGG, VMH, KEGG or MetaCyc, so a group may be only a fragment of its pathway.

1. no name ENZRXN-25238 (CYSTHIOCYS-RXN)
   H2O + L-cystine -> pyruvate + ammonium + thiocysteine  (CCO-CYTOSOL)
   Genes: PENSP4T00000002058 or PENSP4T00000006093

2. no name ENZRXN-20912 (1.1.1.272-RXN)
   NADP+ + an (R)-2-hydroxycarboxylate <-> a 2-oxo carboxylate + H+ + NADPH  (CCO-CYTOSOL)
   Genes: PENSP4T00000002529

3. no name METBALT-ENZRXN (METBALT-RXN)
   H2O + O-succinyl-L-homoserine <-> succinate + 2-oxobutanoate + H+ + ammonium  (CCO-CYTOSOL)
   Genes: PENSP4T00000006429 or PENSP4T00000006690

4. no name ENZRXN-14911 (RXN-9384)
   hydrogen sulfide + O-succinyl-L-homoserine <-> succinate + H+ + L-homocysteine  (CCO-CYTOSOL)
   Genes: PENSP4T00000003032

5. S-adenosyl-L-methionine:L-homocysteine S-methyltransferase (HOMOCYSTEINE-S-METHYLTRANSFERASE-RXN)
   S-adenosyl-L-methionine + L-homocysteine -> L-methionine + S-adenosyl-L-homocysteine + H+  (CCO-CYTOSOL)
   Genes: PENSP4T00000007178

6. no name RXN-14147 (RXN-14147)
   2-oxoglutarate + L-methionine <-> 4-(methylthio)-2-oxobutanoate + L-glutamate  (CCO-CYTOSOL)
   Genes: PENSP4T00000006608 or PENSP4T00000004937 or PENSP4T00000010764